MapMan bin: RNA processing > pre-mRNA splicing > spliceosome assembly and disassembly > RNA helicase activities > RNA helicase (Prp5)
Species: Cardamine hirsuta
Database: MapMan bin assignment (PLAZA 5.0)
Identifier: 16.2.7.1.2
Parent bin: RNA processing > pre-mRNA splicing > spliceosome assembly and disassembly > RNA helicase activities

Genes assigned to this bin (2):
- CARHR021350
- CARHR084020
